RNA processing > messenger ribonucleoparticle (mRNP) export > mRNP remodeling
Micromonas commoda, MapMan bin assignment (PLAZA 5.0)

Identifier: 16.10.3
Parent bin: RNA processing > messenger ribonucleoparticle (mRNP) export
Child terms with annotated genes: RNA processing > messenger ribonucleoparticle (mRNP) export > mRNP remodeling > ATP-dependent helicase (DBP5/LOS4) (1); RNA processing > messenger ribonucleoparticle (mRNP) export > mRNP remodeling > LOS4 helicase-regulatory factor (GLE1) (1)

RNA processing > messenger ribonucleoparticle (mRNP) export > mRNP remodeling > ATP-dependent helicase (DBP5/LOS4) (1):
MCO11G217

RNA processing > messenger ribonucleoparticle (mRNP) export > mRNP remodeling > LOS4 helicase-regulatory factor (GLE1) (1):
- MCO05G059
